# Cell wall organisation > cutin and suberin > cuticular lipid formation > acyl-reduction pathway > wax ester synthase and diacylglycerol acyltransferase

Organism: Utricularia gibba
Source: MapMan bin assignment (PLAZA 5.0)

Genes assigned to this bin (12):
unitig_0.g2621, unitig_37.g12320, unitig_37.g12321, unitig_37.g12323, unitig_37.g12844, unitig_46.g18818, unitig_51.g30988, unitig_748.g6999, unitig_748.g8532, unitig_748.g8533, unitig_748.g8534, unitig_8.g4430

Identifier: 21.9.1.6.2
Parent bin: Cell wall organisation > cutin and suberin > cuticular lipid formation > acyl-reduction pathway
